Organism: Cannabis sativa. Proteins placed by automatic annotation (unreviewed entries).

Sub-pathway: L-glutamate from 2-oxoglutarate and L-glutamine (NAD(+) route)
Step 1 of 1: glutamate synthase (NADH) (EC 1.4.1.14). Genes: G4B88_023716 (A0A7J6HV66), LOC115715577 (A0A803PPL1)
  2 L-glutamate + NAD(+) = L-glutamine + 2-oxoglutarate + NADH + H(+) [RHEA:13753]

Pathway: L-glutamate biosynthesis via GLT pathway (amino-acid biosynthesis) in Cannabis sativa.
